L-proline biosynthesis in Drosophila navojoa

Class: Amino-acid biosynthesis. Proteins placed by automatic annotation (unreviewed entries).

Sub-pathway: L-glutamate 5-semialdehyde from L-glutamate
Step 2 of 2: glutamate-5-semialdehyde dehydrogenase (EC 1.2.1.41); glutamate 5-kinase (EC 2.7.2.11). Genes: AWZ03_009117 (A0A484B8W3)
  L-glutamate 5-semialdehyde + phosphate + NADP(+) = L-glutamyl 5-phosphate + NADPH + H(+) [RHEA:19541]
  L-glutamate + ATP = L-glutamyl 5-phosphate + ADP [RHEA:14877]

Sub-pathway: L-glutamate 5-semialdehyde from L-ornithine
Step 1 of 1: ornithine aminotransferase (EC 2.6.1.13). Genes: AWZ03_008329 (A0A484B8Q7)
  a 2-oxocarboxylate + L-ornithine = L-glutamate 5-semialdehyde + an L-alpha-amino acid [RHEA:13877]

Sub-pathway: L-proline from L-glutamate 5-semialdehyde
Step 1 of 1: pyrroline-5-carboxylate reductase (EC 1.5.1.2). Genes: AWZ03_001545 (A0A484BVC1)
  L-proline + NAD(+) = (S)-1-pyrroline-5-carboxylate + NADH + 2 H(+) [RHEA:14105]
  L-proline + NADP(+) = (S)-1-pyrroline-5-carboxylate + NADPH + 2 H(+) [RHEA:14109]

Not placed at a step:
Other members. Genes: AWZ03_005634 (A0A484BGM3)
